DUMP biosynthesis in Aliidiomarina sanyensis

Class: Pyrimidine metabolism. Proteins placed by automatic annotation (unreviewed entries).

Sub-pathway: dUMP from dCTP (dUTP route)
Step 1 of 2: dCTP deaminase (EC 3.5.4.13). Genes: dcd (CWE11_00970, A0A432WRI7)
  dCTP + H2O + H(+) = dUTP + NH4(+) [RHEA:22680]
Step 2 of 2: dUTP diphosphatase (EC 3.6.1.23). Genes: dut (CWE11_02630, A0A432WQ50)
  dUTP + H2O = dUMP + diphosphate + H(+) [RHEA:10248]
